L-arginine biosynthesis in Leucothrix pacifica

Class: Amino-acid biosynthesis. Proteins placed by automatic annotation (unreviewed entries).

Sub-pathway: N(2)-acetyl-L-ornithine from L-glutamate
Step 1 of 4: amino-acid N-acetyltransferase (EC 2.3.1.1). Genes: argA (DKW60_13865, A0A317CER1)
  L-glutamate + acetyl-CoA = N-acetyl-L-glutamate + CoA + H(+) [RHEA:24292]
Step 1 of 4: amino-acid N-acetyltransferase (EC 2.3.1.1); glutamate N-acetyltransferase (EC 2.3.1.35). Genes: argJ (DKW60_03945, A0A317CMU9)
  L-glutamate + acetyl-CoA = N-acetyl-L-glutamate + CoA + H(+) [RHEA:24292]
  N(2)-acetyl-L-ornithine + L-glutamate = N-acetyl-L-glutamate + L-ornithine [RHEA:15349]
Step 2 of 4: acetylglutamate kinase (EC 2.7.2.8). Genes: argB (DKW60_10030, A0A317CHT4)
  N-acetyl-L-glutamate + ATP = N-acetyl-L-glutamyl 5-phosphate + ADP [RHEA:14629]
Step 3 of 4: N-acetyl-gamma-glutamyl-phosphate reductase (EC 1.2.1.38). Genes: argC (DKW60_10220, A0A317CGS4)
  N-acetyl-L-glutamate 5-semialdehyde + phosphate + NADP(+) = N-acetyl-L-glutamyl 5-phosphate + NADPH + H(+) [RHEA:21588]
Step 4 of 4: acetylornithine transaminase (EC 2.6.1.11). Genes: argD (DKW60_20245, A0A317C2M7), argD (DKW60_03335, A0A317CNT1)
  N(2)-acetyl-L-ornithine + 2-oxoglutarate = N-acetyl-L-glutamate 5-semialdehyde + L-glutamate [RHEA:18049]

Sub-pathway: carbamoyl phosphate from bicarbonate
Step 1 of 1: carbamoyl-phosphate synthase (glutamine-hydrolyzing) (EC 6.3.5.5). Genes: carA (DKW60_06540, A0A317CLK4)
  hydrogencarbonate + L-glutamine + 2 ATP + H2O = carbamoyl phosphate + L-glutamate + 2 ADP + phosphate + 2 H(+) [RHEA:18633]
  L-glutamine + H2O = L-glutamate + NH4(+) [RHEA:15889]
Step 1 of 1: carbamoyl-phosphate synthase (glutamine-hydrolyzing) (EC 6.3.5.5); carbamoyl-phosphate synthase (ammonia) (EC 6.3.4.16). Genes: carB (DKW60_06535, A0A317CRN1)
  hydrogencarbonate + L-glutamine + 2 ATP + H2O = carbamoyl phosphate + L-glutamate + 2 ADP + phosphate + 2 H(+) [RHEA:18633]
  hydrogencarbonate + NH4(+) + 2 ATP = carbamoyl phosphate + 2 ADP + phosphate + 2 H(+) [RHEA:18029]

Sub-pathway: L-arginine from L-ornithine and carbamoyl phosphate
Step 2 of 3: argininosuccinate synthase (EC 6.3.4.5). Genes: argG (DKW60_19290, A0A317C2A0)
  L-citrulline + L-aspartate + ATP = 2-(N(omega)-L-arginino)succinate + AMP + diphosphate + H(+) [RHEA:10932]
Step 3 of 3: argininosuccinate lyase (EC 4.3.2.1). Genes: argH (DKW60_19235, A0A317C2T7)
  2-(N(omega)-L-arginino)succinate = fumarate + L-arginine [RHEA:24020]
